AGORA2 Streptococcus pasteurianus ATCC 43144: Fatty acid synthesis
Organism: Streptococcus pasteurianus ATCC 43144
77 reactions and 3 genes.

reaction | equation | compartment | EC | gene rule | PMID
3-oxoacyl-[acyl-carrier-protein] synthase (n-C10:0) | H+ + Malonyl-[acyl-carrier protein] + Octanoyl-ACP (n-C8:0ACP) -> 3-Oxodecanoyl-[acyl-carrier protein] + acyl carrier protein + CO2 | cytosol | 2.3.1.41 | SGPB_RS01700 and SGPB_RS01675 | -
3-oxoacyl-[acyl-carrier-protein] reductase (n-C10:0) | 3-Oxodecanoyl-[acyl-carrier protein] + H+ + NADPH <-> (R)-3-Hydroxydecanoyl-[acyl-carrier protein] + NADP+ | cytosol | 1.1.1.100 | SGPB_RS01695 | -
10-methyl-undecanoyl-ACPmalonyl-[acyl-carrier-protein] C-acyltransferase (decarboxylating) | 10-methyl-undecanoyl-ACP + H+ + Malonyl-[acyl-carrier protein] -> 12-methyl-3-oxo-tridecanoyl-ACP + acyl carrier protein + CO2 | cytosol | 2.3.1.41 | SGPB_RS01675 and SGPB_RS01700 | -
12-methyl-3-oxo-tridecanoyl-ACPNADP+ oxidoreductase | 12-methyl-3-oxo-tridecanoyl-ACP + H+ + NADPH <-> 12-methyl-3-hydroxy-tridecanoyl-ACP + NADP+ | cytosol | 1.1.1.100 | SGPB_RS01695 | -
3-oxoacyl-[acyl-carrier-protein] synthase (n-C12:0) | Decanoyl-ACP (n-C10:0ACP) + H+ + Malonyl-[acyl-carrier protein] -> 3-Oxododecanoyl-[acyl-carrier protein] + acyl carrier protein + CO2 | cytosol | 2.3.1.41 | SGPB_RS01675 and SGPB_RS01700 | -
3-oxoacyl-[acyl-carrier-protein] reductase (n-C12:0) | 3-Oxododecanoyl-[acyl-carrier protein] + H+ + NADPH <-> (R)-3-Hydroxydodecanoyl-[acyl-carrier protein] + NADP+ | cytosol | 1.1.1.100 | SGPB_RS01695 | -
12-methyl-tridecanoyl-ACPmalonyl-[acyl-carrier-protein] C-acyltransferase (decarboxylating) | 12-methyl-tridecanoyl-ACP + H+ + Malonyl-[acyl-carrier protein] -> 14-methyl-3-oxo-pentadecanoyl-ACP + acyl carrier protein + CO2 | cytosol | 2.3.1.41 | SGPB_RS01675 and SGPB_RS01700 | -
14-methyl-3-oxo-pentadecanoyl-ACPNADP+ oxidoreductase | 14-methyl-3-oxo-pentadecanoyl-ACP + H+ + NADPH <-> 14-methyl-3-hydroxy-pentadecanoyl-ACP + NADP+ | cytosol | 1.1.1.100 | SGPB_RS01695 | -
3-oxoacyl-[acyl-carrier-protein] synthase (n-C14:0) | Dodecanoyl-ACP (n-C12:0ACP) + H+ + Malonyl-[acyl-carrier protein] -> 3-Oxotetradecanoyl-[acyl-carrier protein] + acyl carrier protein + CO2 | cytosol | 2.3.1.41 | SGPB_RS01700 and SGPB_RS01675 | -
3-oxoacyl-[acyl-carrier-protein] reductase (n-C14:0) | 3-Oxotetradecanoyl-[acyl-carrier protein] + H+ + NADPH <-> (R)-3-Hydroxytetradecanoyl-[acyl-carrier protein] + NADP+ | cytosol | 1.1.1.100 | SGPB_RS01695 | -
3-oxoacyl-[acyl-carrier-protein] synthase (n-C16:0) | H+ + Malonyl-[acyl-carrier protein] + Myristoyl-ACP (n-C14:0ACP) -> 3-Oxohexadecanoyl-[acyl-carrier protein] + acyl carrier protein + CO2 | cytosol | 2.3.1.41 | SGPB_RS01700 and SGPB_RS01675 | -
3-oxoacyl-[acyl-carrier-protein] reductase (n-C16:0) | 3-Oxohexadecanoyl-[acyl-carrier protein] + H+ + NADPH <-> R-3-hydroxypalmitoyl-[acyl-carrier protein] + NADP+ | cytosol | 1.1.1.100 | SGPB_RS01695 | -
3-oxoacyl-[acyl-carrier-protein] synthase (n-C18:0) | H+ + Malonyl-[acyl-carrier protein] + Palmitoyl-ACP (n-C16:0ACP) -> 3-Oxooctadecanoyl-[acyl-carrier protein] + acyl carrier protein + CO2 | cytosol | 2.3.1.41 | SGPB_RS01700 and SGPB_RS01675 | -
3-oxoacyl-[acyl-carrier-protein] reductase (n-C18:0) | 3-Oxooctadecanoyl-[acyl-carrier protein] + H+ + NADPH <-> (R)-3-Hydroxyoctadecanoyl-[acyl-carrier protein] + NADP+ | cytosol | 1.1.1.100 | SGPB_RS01695 | -
2-methylpropionyl-ACPmalonyl-[acyl-carrier-protein] C-acyltransferase (decarboxylating) | 2-methylpropionyl-ACP,isobutyryl-ACP + H+ + Malonyl-[acyl-carrier protein] -> 4-methyl-3-oxo-pentanoyl-ACP + acyl carrier protein + CO2 | cytosol | 2.3.1.41 | SGPB_RS01700 and SGPB_RS01675 | -
4-methyl-3-oxo-pentanoyl-ACPNADP+ oxidoreductase | 4-methyl-3-oxo-pentanoyl-ACP + H+ + NADPH <-> 4-methyl-3-hydroxy-pentanoyl-ACP + NADP+ | cytosol | 1.1.1.100 | SGPB_RS01695 | -
3-methylbutanoyl-ACPmalonyl-[acyl-carrier-protein] C-acyltransferase (decarboxylating) | 3-methylbutanoyl-ACP,isovaleryl-ACP + H+ + Malonyl-[acyl-carrier protein] -> 5-methyl-3-oxo-hexanoyl-ACP + acyl carrier protein + CO2 | cytosol | 2.3.1.41 | SGPB_RS01700 and SGPB_RS01675 | -
5-methyl-3-oxo-hexanoyl-ACPNADP+ oxidoreductase | 5-methyl-3-oxo-hexanoyl-ACP + H+ + NADPH <-> 5-methyl-3-hydroxy-hexanoyl-ACP + NADP+ | cytosol | 1.1.1.100 | SGPB_RS01695 | -
5-methyl-3-hydroxy-hexanoyl-ACP hydro-lyase | 5-methyl-3-hydroxy-hexanoyl-ACP -> 5-methyl-trans-hex-2-enoyl-ACP + H2O | cytosol | 4.2.1.59 | - | -
5-methyl-trans-hex-2-enoyl-ACPNAD+ oxidoreductase (A-specific) | 5-methyl-trans-hex-2-enoyl-ACP + H+ + NADH -> 5-methyl-hexanoyl-ACP + NAD+ | cytosol | 1.3.1.9 | - | -
5-methyl-hexanoyl-ACPmalonyl-[acyl-carrier-protein] C-acyltransferase (decarboxylating) | 5-methyl-hexanoyl-ACP + H+ + Malonyl-[acyl-carrier protein] -> 7-methyl-3-oxo-octanoyl-ACP + acyl carrier protein + CO2 | cytosol | 2.3.1.41 | SGPB_RS01700 and SGPB_RS01675 | -
7-methyl-3-oxo-octanoyl-ACPNADP+ oxidoreductase | 7-methyl-3-oxo-octanoyl-ACP + H+ + NADPH <-> 7-methyl-3-hydroxy-octanoyl-ACP + NADP+ | cytosol | 1.1.1.100 | SGPB_RS01695 | -
7-methyl-3-hydroxy-octanoyl-ACP hydro-lyase | 7-methyl-3-hydroxy-octanoyl-ACP -> 7-methyl-trans-oct-2-enoyl-ACP + H2O | cytosol | 4.2.1.59 | - | -
7-methyl-trans-oct-2-enoyl-ACPNAD+ oxidoreductase (A-specific) | 7-methyl-trans-oct-2-enoyl-ACP + H+ + NADH -> 7-methyl-octanoyl-ACP + NAD+ | cytosol | 1.3.1.9 | - | -
7-methyl-octanoyl-ACPmalonyl-[acyl-carrier-protein] C-acyltransferase (decarboxylating) | 7-methyl-octanoyl-ACP + H+ + Malonyl-[acyl-carrier protein] -> 9-methyl-3-oxo-decanoyl-ACP + acyl carrier protein + CO2 | cytosol | 2.3.1.41 | SGPB_RS01700 and SGPB_RS01675 | -
9-methyl-3-oxo-decanoyl-ACPNADP+ oxidoreductase | 9-methyl-3-oxo-decanoyl-ACP + H+ + NADPH <-> 9-methyl-3-hydroxy-decanoyl-ACP + NADP+ | cytosol | 1.1.1.100 | SGPB_RS01695 | -
9-methyl-3-hydroxy-decanoyl-ACP hydro-lyase | 9-methyl-3-hydroxy-decanoyl-ACP -> 9-methyl-trans-dec-2-enoyl-ACP + H2O | cytosol | 4.2.1.59 | - | -
9-methyl-trans-dec-2-enoyl-ACPNAD+ oxidoreductase (A-specific) | 9-methyl-trans-dec-2-enoyl-ACP + H+ + NADH -> 9-methyl-decanoyl-ACP + NAD+ | cytosol | 1.3.1.9 | - | -
9-methyl-decanoyl-ACPmalonyl-[acyl-carrier-protein] C-acyltransferase (decarboxylating) | 9-methyl-decanoyl-ACP + H+ + Malonyl-[acyl-carrier protein] -> 11-methyl-3-oxo-dodecanoyl-ACP + acyl carrier protein + CO2 | cytosol | 2.3.1.41 | SGPB_RS01675 and SGPB_RS01700 | -
11-methyl-3-oxo-dodecanoyl-ACPNADP+ oxidoreductase | 11-methyl-3-oxo-dodecanoyl-ACP + H+ + NADPH <-> 11-methyl-3-hydroxy-dodecanoyl-ACP + NADP+ | cytosol | 1.1.1.100 | SGPB_RS01695 | -
11-methyl-3-hydroxy-dodecanoyl-ACP hydro-lyase | 11-methyl-3-hydroxy-dodecanoyl-ACP -> 11-methyl-trans-dodec-2-enoyl-ACP + H2O | cytosol | 4.2.1.59 | - | -
11-methyl-trans-dodec-2-enoyl-ACPNAD+ oxidoreductase (A-specific) | 11-methyl-trans-dodec-2-enoyl-ACP + H+ + NADH -> 11-methyl-dodecanoyl-ACP + NAD+ | cytosol | 1.3.1.9 | - | -
11-methyl-dodecanoyl-ACPmalonyl-[acyl-carrier-protein] C-acyltransferase (decarboxylating) | 11-methyl-dodecanoyl-ACP + H+ + Malonyl-[acyl-carrier protein] -> 13-methyl-3-oxo-tetra-decanoyl-ACP + acyl carrier protein + CO2 | cytosol | 2.3.1.41 | SGPB_RS01675 and SGPB_RS01700 | -
13-methyl-3-oxo-tetra-decanoyl-ACPNADP+ oxidoreductase | 13-methyl-3-oxo-tetra-decanoyl-ACP + H+ + NADPH <-> 13-methyl-3-hydroxy-tetra-decanoyl-ACP + NADP+ | cytosol | 1.1.1.100 | SGPB_RS01695 | -
13-methyl-3-hydroxy-tetra-decanoyl-ACP hydro-lyase | 13-methyl-3-hydroxy-tetra-decanoyl-ACP -> 13-methyl-trans-tetra-dec-2-enoyl-ACP + H2O | cytosol | 4.2.1.59 | - | -
13-methyl-trans-tetra-dec-2-enoyl-ACPNAD+ oxidoreductase (A-specific) | 13-methyl-trans-tetra-dec-2-enoyl-ACP + H+ + NADH -> 13-methyl-tetra-decanoyl-ACP + NAD+ | cytosol | 1.3.1.9 | - | -
13-methyl-tetra-decanoyl-ACPmalonyl-[acyl-carrier-protein] C-acyltransferase (decarboxylating) | 13-methyl-tetra-decanoyl-ACP + H+ + Malonyl-[acyl-carrier protein] -> 15-methyl-3-oxo-hexa-decanoyl-ACP + acyl carrier protein + CO2 | cytosol | 2.3.1.41 | SGPB_RS01700 and SGPB_RS01675 | -
15-methyl-3-oxo-hexa-decanoyl-ACPNADP+ oxidoreductase | 15-methyl-3-oxo-hexa-decanoyl-ACP + H+ + NADPH <-> 15-methyl-3-hydroxy-hexa-decanoyl-ACP + NADP+ | cytosol | 1.1.1.100 | SGPB_RS01695 | -
15-methyl-3-hydroxy-hexa-decanoyl-ACP hydro-lyase | 15-methyl-3-hydroxy-hexa-decanoyl-ACP -> 15-methyl-trans-hexa-dec-2-enoyl-ACP + H2O | cytosol | 4.2.1.59 | - | -
15-methyl-trans-hexa-dec-2-enoyl-ACPNAD+ oxidoreductase (A-specific) | 15-methyl-trans-hexa-dec-2-enoyl-ACP + H+ + NADH -> 15-methyl-hexa-decanoyl-ACP + NAD+ | cytosol | 1.3.1.9 | - | -
4-methyl-3-oxo-hexanoyl-ACPmalonyl-[acyl-carrier-protein] C-acyltransferase (decarboxylating) | 2-methylbutanoyl-ACP,2-methylbutyryl-ACP + H+ + Malonyl-[acyl-carrier protein] -> 4-methyl-3-oxo-hexanoyl-ACP + acyl carrier protein + CO2 | cytosol | 2.3.1.41 | SGPB_RS01675 and SGPB_RS01700 | -
4-methyl-3-oxo-hexanoyl-ACPNADP+ oxidoreductase | 4-methyl-3-oxo-hexanoyl-ACP + H+ + NADPH <-> 4-methyl-3-hydroxy-hexanoyl-ACP + NADP+ | cytosol | 1.1.1.100 | SGPB_RS01695 | -
4-methyl-3-hydroxy-hexanoyl-ACP hydro-lyase | 4-methyl-3-hydroxy-hexanoyl-ACP -> 4-methyl-trans-hex-2-enoyl-ACP + H2O | cytosol | 4.2.1.59 | - | -
4-methyl-trans-hex-2-enoyl-ACPNAD+ oxidoreductase (A-specific) | 4-methyl-trans-hex-2-enoyl-ACP + H+ + NADH -> 4-methyl-hexanoyl-ACP + NAD+ | cytosol | 1.3.1.9 | - | -
4-methyl-hexanoyl-ACPmalonyl-[acyl-carrier-protein] C-acyltransferase (decarboxylating) | 4-methyl-hexanoyl-ACP + H+ + Malonyl-[acyl-carrier protein] -> 6-methyl-3-oxo-octanoyl-ACP + acyl carrier protein + CO2 | cytosol | 2.3.1.41 | SGPB_RS01675 and SGPB_RS01700 | -
6-methyl-3-oxo-octanoyl-ACPNADP+ oxidoreductase | 6-methyl-3-oxo-octanoyl-ACP + H+ + NADPH <-> 6-methyl-3-hydroxy-octanoyl-ACP + NADP+ | cytosol | 1.1.1.100 | SGPB_RS01695 | -
6-methyl-3-hydroxy-octanoyl-ACP hydro-lyase | 6-methyl-3-hydroxy-octanoyl-ACP -> 6-methyl-trans-oct-2-enoyl-ACP + H2O | cytosol | 4.2.1.59 | - | -
6-methyl-trans-oct-2-enoyl-ACPNAD+ oxidoreductase (A-specific) | 6-methyl-trans-oct-2-enoyl-ACP + H+ + NADH -> 6-methyl-octanoyl-ACP + NAD+ | cytosol | 1.3.1.9 | - | -
6-methyl-octanoyl-ACPmalonyl-[acyl-carrier-protein] C-acyltransferase (decarboxylating) | 6-methyl-octanoyl-ACP + H+ + Malonyl-[acyl-carrier protein] -> 8-methyl-3-oxo-decanoyl-ACP + acyl carrier protein + CO2 | cytosol | 2.3.1.41 | SGPB_RS01675 and SGPB_RS01700 | -
8-methyl-3-oxo-decanoyl-ACPNADP+ oxidoreductase | 8-methyl-3-oxo-decanoyl-ACP + H+ + NADPH <-> 8-methyl-3-hydroxy-decanoyl-ACP + NADP+ | cytosol | 1.1.1.100 | SGPB_RS01695 | -
8-methyl-3-hydroxy-decanoyl-ACP hydro-lyase | 8-methyl-3-hydroxy-decanoyl-ACP -> 8-methyl-trans-dec-2-enoyl-ACP + H2O | cytosol | 4.2.1.59 | - | -
8-methyl-trans-dec-2-enoyl-ACPNAD+ oxidoreductase (A-specific) | 8-methyl-trans-dec-2-enoyl-ACP + H+ + NADH -> 8-methyl-decanoyl-ACP + NAD+ | cytosol | 1.3.1.9 | - | -
8-methyl-decanoyl-ACPmalonyl-[acyl-carrier-protein] C-acyltransferase (decarboxylating) | 8-methyl-decanoyl-ACP + H+ + Malonyl-[acyl-carrier protein] -> 10-methyl-3-oxo-dodecanoyl-ACP + acyl carrier protein + CO2 | cytosol | 2.3.1.41 | SGPB_RS01700 and SGPB_RS01675 | -
10-methyl-3-oxo-dodecanoyl-ACPNADP+ oxidoreductase | 10-methyl-3-oxo-dodecanoyl-ACP + H+ + NADPH <-> 10-methyl-3-hydroxy-dodecanoyl-ACP + NADP+ | cytosol | 1.1.1.100 | SGPB_RS01695 | -
10-methyl-3-hydroxy-dodecanoyl-ACP hydro-lyase | 10-methyl-3-hydroxy-dodecanoyl-ACP -> 10-methyl-trans-dodec-2-enoyl-ACP + H2O | cytosol | 4.2.1.59 | - | -
10-methyl-trans-dodec-2-enoyl-ACPNAD+ oxidoreductase (A-specific) | 10-methyl-trans-dodec-2-enoyl-ACP + H+ + NADH -> 10-methyl-dodecanoyl-ACP + NAD+ | cytosol | 1.3.1.9 | - | -
10-methyl-dodecanoyl-ACPmalonyl-[acyl-carrier-protein] C-acyltransferase (decarboxylating) | 10-methyl-dodecanoyl-ACP + H+ + Malonyl-[acyl-carrier protein] -> 12-methyl-3-oxo-tetra-decanoyl-ACP + acyl carrier protein + CO2 | cytosol | 2.3.1.41 | SGPB_RS01675 and SGPB_RS01700 | -
12-methyl-3-oxo-tetra-decanoyl-ACPNADP+ oxidoreductase | 12-methyl-3-oxo-tetra-decanoyl-ACP + H+ + NADPH <-> 12-methyl-3-hydroxy-tetra-decanoyl-ACP + NADP+ | cytosol | 1.1.1.100 | SGPB_RS01695 | -
12-methyl-3-hydroxy-tetra-decanoyl-ACP hydro-lyase | 12-methyl-3-hydroxy-tetra-decanoyl-ACP -> 12-methyl-trans-tetra-dec-2-enoyl-ACP + H2O | cytosol | 4.2.1.59 | - | -
12-methyl-trans-tetra-dec-2-enoyl-ACPNAD+ oxidoreductase (A-specific) | 12-methyl-trans-tetra-dec-2-enoyl-ACP + H+ + NADH -> 12-methyl-tetra-decanoyl-ACP + NAD+ | cytosol | 1.3.1.9 | - | -
12-methyl-tetra-decanoyl-ACPmalonyl-[acyl-carrier-protein] C-acyltransferase (decarboxylating) | 12-methyl-tetra-decanoyl-ACP + H+ + Malonyl-[acyl-carrier protein] -> 14-methyl-3-oxo-hexa-decanoyl-ACP + acyl carrier protein + CO2 | cytosol | 2.3.1.41 | SGPB_RS01675 and SGPB_RS01700 | -
14-methyl-3-oxo-hexa-decanoyl-ACPNADP+ oxidoreductase | 14-methyl-3-oxo-hexa-decanoyl-ACP + H+ + NADPH <-> 14-methyl-3-hydroxy-hexa-decanoyl-ACP + NADP+ | cytosol | 1.1.1.100 | SGPB_RS01695 | -
14-methyl-3-hydroxy-hexa-decanoyl-ACP hydro-lyase | 14-methyl-3-hydroxy-hexa-decanoyl-ACP -> 14-methyl-trans-hexa-dec-2-enoyl-ACP + H2O | cytosol | 4.2.1.59 | - | -
14-methyl-trans-hexa-dec-2-enoyl-ACPNAD+ oxidoreductase (A-specific) | 14-methyl-trans-hexa-dec-2-enoyl-ACP + H+ + NADH -> 14-methyl-hexa-decanoyl-ACP + NAD+ | cytosol | 1.3.1.9 | - | -
4-methyl-pentanoyl-ACPmalonyl-[acyl-carrier-protein] C-acyltransferase (decarboxylating) | 4-methyl-pentanoyl-ACP + H+ + Malonyl-[acyl-carrier protein] -> 6-methyl-3-oxo-heptanoyl-ACP + acyl carrier protein + CO2 | cytosol | 2.3.1.41 | SGPB_RS01700 and SGPB_RS01675 | -
6-methyl-3-oxo-heptanoyl-ACPNADP+ oxidoreductase | 6-methyl-3-oxo-heptanoyl-ACP + H+ + NADPH <-> 6-methyl-3-hydroxy-heptanoyl-ACP + NADP+ | cytosol | 1.1.1.100 | SGPB_RS01695 | -
3-oxoacyl-[acyl-carrier-protein] synthase (n-C6:0) | Butyryl-ACP (n-C4:0ACP) + H+ + Malonyl-[acyl-carrier protein] -> 3-Oxohexanoyl-[acyl-carrier protein] + acyl carrier protein + CO2 | cytosol | 2.3.1.41 | SGPB_RS01700 and SGPB_RS01675 | -
3-oxoacyl-[acyl-carrier-protein] reductase (n-C6:0) | 3-Oxohexanoyl-[acyl-carrier protein] + H+ + NADPH <-> (R)-3-Hydroxyhexanoyl-[acyl-carrier protein] + NADP+ | cytosol | 1.1.1.100 | SGPB_RS01695 | -
6-methyl-heptanoyl-ACPmalonyl-[acyl-carrier-protein] C-acyltransferase (decarboxylating) | 6-methyl-heptanoyl-ACP + H+ + Malonyl-[acyl-carrier protein] -> 8-methyl-3-oxo-nonanoyl-ACP + acyl carrier protein + CO2 | cytosol | 2.3.1.41 | SGPB_RS01675 and SGPB_RS01700 | -
8-methyl-3-oxo-nonanoyl-ACPNADP+ oxidoreductase | 8-methyl-3-oxo-nonanoyl-ACP + H+ + NADPH <-> 8-methyl-3-hydroxy-nonanoyl-ACP + NADP+ | cytosol | 1.1.1.100 | SGPB_RS01695 | -
3-oxoacyl-[acyl-carrier-protein] synthase (n-C8:0) | H+ + Hexanoyl-ACP (n-C6:0ACP) + Malonyl-[acyl-carrier protein] -> 3-Oxooctanoyl-[acyl-carrier protein] + acyl carrier protein + CO2 | cytosol | 2.3.1.41 | SGPB_RS01675 and SGPB_RS01700 | -
3-oxoacyl-[acyl-carrier-protein] reductase (n-C8:0) | 3-Oxooctanoyl-[acyl-carrier protein] + H+ + NADPH <-> (R)-3-Hydroxyoctanoyl-[acyl-carrier protein] + NADP+ | cytosol | 1.1.1.100 | SGPB_RS01695 | -
8-methyl-nonanoyl-ACPmalonyl-[acyl-carrier-protein] C-acyltransferase (decarboxylating) | 8-methyl-nonanoyl-ACP + H+ + Malonyl-[acyl-carrier protein] -> 10-methyl-3-oxo-undecanoyl-ACP + acyl carrier protein + CO2 | cytosol | 2.3.1.41 | SGPB_RS01700 and SGPB_RS01675 | -
10-methyl-3-oxo-undecanoyl-ACPNADP+ oxidoreductase | 10-methyl-3-oxo-undecanoyl-ACP + H+ + NADPH <-> 10-methyl-3-hydroxy-undecanoyl-ACP + NADP+ | cytosol | 1.1.1.100 | SGPB_RS01695 | -
beta-ketoacyl-ACP synthase | Acetyl-ACP + H+ + Malonyl-[acyl-carrier protein] -> acyl carrier protein + Acetoacetyl-ACP + CO2 | cytosol | 2.3.1.41 | SGPB_RS01700 and SGPB_RS01675 | -
3-oxoacyl-[acyl-carrier-protein] reductase (n-C4:0) | Acetoacetyl-ACP + H+ + NADPH <-> (3R)-3-Hydroxyacyl-[acyl-carrier protein] + NADP+ | cytosol | 1.1.1.100 | SGPB_RS01695 | -
Fatty acid biosynthesis (n-C18:0) | Acetoacetyl-ACP + 23 H+ + 7 Malonyl-[acyl-carrier protein] + 16 NADPH -> 7 acyl carrier protein + 7 CO2 + 8 H2O + 16 NADP+ + Octadecanoyl-ACP (n-C18:0ACP) | cytosol | - | - | -

Genes: SGPB_RS01695, SGPB_RS01700, SGPB_RS01675